A KEGG organism pathway
Organism: Acidothermus cellulolyticus (Prokaryotes > Bacteria > Actinomycetota > Acidothermus)
Projected from a reference pathway through KEGG orthologs, so not all of it need apply to this organism.

Reaction sequence 1
Step 1: UDP => dUDP. dUDP + Thioredoxin disulfide + H2O <=> Thioredoxin + UDP (R02018, EC 1.17.4.1). Catalysed by ribonucleoside-diphosphate reductase alpha chain: Acel_1476, Acel_1724; ribonucleoside-diphosphate reductase beta chain: Acel_1725.
Step 2: dUDP <=> dUTP. ATP + dUDP <=> ADP + dUTP (R02331, EC 2.7.4.6). Catalysed by nucleoside-diphosphate kinase: Acel_0747.
Step 3: dUTP => dUMP. dUTP + H2O <=> dUMP + Diphosphate (R02100, EC 3.6.1.23). Catalysed by dUTP diphosphatase: Acel_1402.
Step 4: dUMP => dTMP. 5,10-Methylenetetrahydrofolate + dUMP + NADPH + H+ <=> Tetrahydrofolate + dTMP + NADP+ (R06613, EC 2.1.1.148). Catalysed by thymidylate synthase (FAD): Acel_1504.
Step 5: dTMP => dTDP. ATP + dTMP <=> ADP + dTDP (R02094, EC 2.7.4.9). Catalysed by dTMP kinase: Acel_1971.
Step 6: dTDP <=> dTTP. ATP + dTDP <=> ADP + dTTP (R02093, EC 2.7.4.6). Catalysed by nucleoside-diphosphate kinase: Acel_0747.

Reaction sequence 2
Step 1: UMP <=> UDP. ATP + UMP <=> ADP + UDP (R00158, EC 2.7.4.22). Catalysed by uridylate kinase: Acel_1540.
Step 2: UDP <=> UTP. ATP + UDP <=> ADP + UTP (R00156, EC 2.7.4.6). Catalysed by nucleoside-diphosphate kinase: Acel_0747.
Step 3: UTP => CTP. ATP + UTP + Ammonia <=> ADP + Orthophosphate + CTP (R00571, EC 6.3.4.2). Catalysed by CTP synthase: Acel_1243. Alternatively: ATP + UTP + L-Glutamine + H2O <=> ADP + Orthophosphate + CTP + L-Glutamate (R00573, EC 6.3.4.2). Catalysed by CTP synthase: Acel_1243.
Step 4: CTP <=> CDP. ATP + CDP <=> ADP + CTP (R00570, EC 2.7.4.6). Catalysed by nucleoside-diphosphate kinase: Acel_0747.

Reaction sequence 3
Step 1: ADP => dADP. dADP + Thioredoxin disulfide + H2O <=> Thioredoxin + ADP (R02017, EC 1.17.4.1). Catalysed by ribonucleoside-diphosphate reductase alpha chain: Acel_1476, Acel_1724; ribonucleoside-diphosphate reductase beta chain: Acel_1725.
Step 2: dADP => dATP. ATP + dADP <=> ADP + dATP (R01137, EC 2.7.4.6). Catalysed by nucleoside-diphosphate kinase: Acel_0747.
Step 3: New starting compound: GDP => dGDP. dGDP + Thioredoxin disulfide + H2O <=> GDP + Thioredoxin (R02019, EC 1.17.4.1). Catalysed by ribonucleoside-diphosphate reductase alpha chain: Acel_1476, Acel_1724; ribonucleoside-diphosphate reductase beta chain: Acel_1725.
Step 4: dGDP => dGTP. ATP + dGDP <=> ADP + dGTP (R01857, EC 2.7.4.6). Catalysed by nucleoside-diphosphate kinase: Acel_0747.
Step 5: New starting compound: CDP => dCDP. dCDP + Thioredoxin disulfide + H2O <=> Thioredoxin + CDP (R02024, EC 1.17.4.1). Catalysed by ribonucleoside-diphosphate reductase alpha chain: Acel_1476, Acel_1724; ribonucleoside-diphosphate reductase beta chain: Acel_1725.
Step 6: dCDP <=> dCTP. ATP + dCDP <=> ADP + dCTP (R02326, EC 2.7.4.6). Catalysed by nucleoside-diphosphate kinase: Acel_0747.
Step 7: New starting compound: UDP => dUDP. Reaction R02018 (Acel_1476, Acel_1724, Acel_1725), as in step 1 of reaction sequence 1.
Step 8: dUDP <=> dUTP. Reaction R02331 (Acel_0747), as in step 2 of reaction sequence 1.

Reaction sequence 4
Step 1: L-Glutamine => Carbamoyl phosphate. 2 ATP + L-Glutamine + HCO3- + H2O <=> 2 ADP + Orthophosphate + L-Glutamate + Carbamoyl phosphate (R00575, EC 6.3.5.5). Catalysed by carbamoyl-phosphate synthase large subunit: Acel_0637, Acel_1298; carbamoyl-phosphate synthase small subunit: Acel_1299.
Step 2: Carbamoyl phosphate => N-Carbamoyl-L-aspartate. Carbamoyl phosphate + L-Aspartate <=> Orthophosphate + N-Carbamoyl-L-aspartate (R01397, EC 2.1.3.2). Catalysed by aspartate carbamoyltransferase catalytic subunit: Acel_1301.
Step 3: N-Carbamoyl-L-aspartate <=> (S)-Dihydroorotate. (S)-Dihydroorotate + H2O <=> N-Carbamoyl-L-aspartate (R01993, EC 3.5.2.3). Catalysed by dihydroorotase: Acel_1300.
Step 4: (S)-Dihydroorotate <=> Orotate. (S)-Dihydroorotate + NAD+ <=> Orotate + H+ + NADH (R01869, EC 1.3.1.14). Catalysed by dihydroorotate dehydrogenase electron transfer subunit: Acel_1297; dihydroorotate dehydrogenase (NAD+) catalytic subunit: Acel_1296.
Step 5: Orotate + 5-Phospho-alpha-D-ribose 1-diphosphate <=> Orotidine 5'-phosphate. Orotidine 5'-phosphate + Diphosphate <=> Orotate + 5-Phospho-alpha-D-ribose 1-diphosphate (R01870, EC 2.4.2.10). Catalysed by orotate phosphoribosyltransferase: Acel_2123.
Step 6: Orotidine 5'-phosphate => UMP. Orotidine 5'-phosphate <=> UMP + CO2 (R00965, EC 4.1.1.23). Catalysed by orotidine-5'-phosphate decarboxylase: Acel_1295.

Further reactions
Uracil => UMP. UMP + Diphosphate <=> Uracil + 5-Phospho-alpha-D-ribose 1-diphosphate (R00966, EC 2.4.2.9). Catalysed by pyrimidine operon attenuation protein / uracil phosphoribosyltransferase: Acel_1302.
dUMP => dUDP. ATP + dUMP <=> ADP + dUDP (R02098, EC 2.7.4.9). Catalysed by dTMP kinase: Acel_1971.
CMP <=> CDP. ATP + CMP <=> ADP + CDP (R00512, EC 2.7.4.25). Catalysed by CMP/dCMP kinase: Acel_1234.
dCMP <=> dCDP. ATP + dCMP <=> ADP + dCDP (R01665, EC 2.7.4.25). Catalysed by CMP/dCMP kinase: Acel_1234.
2'-Deoxy-5-hydroxymethylcytidine-5'-diphosphate => 2'-Deoxy-5-hydroxymethylcytidine-5'-triphosphate. 2'-Deoxy-5-hydroxymethylcytidine-5'-diphosphate + ATP <=> 2'-Deoxy-5-hydroxymethylcytidine-5'-triphosphate + ADP (R00139, EC 2.7.4.6). Catalysed by nucleoside-diphosphate kinase: Acel_0747.
dCTP => dUTP. dCTP + H2O <=> dUTP + Ammonia (R02325, EC 3.5.4.13). Catalysed by dCTP deaminase: Acel_2112.

This pathway is Pyrimidine metabolism - Acidothermus cellulolyticus.
KEGG pathway ace00240
Class: Metabolism > Nucleotide metabolism

Modules complete in this genome
Pyrimidine ribonucleotide biosynthesis, UMP => UDP/UTP,CDP/CTP (M00052)
Deoxyribonucleotide biosynthesis, ADP/GDP/CDP/UDP => dATP/dGTP/dCTP/dUTP (M00053)
Pyrimidine deoxyribonucleotide biosynthesis, UDP => dTTP (M00938)
